# Vesicle trafficking > post-Golgi trafficking > target membrane fusion > regulation

Organism: Durio zibethinus
Source: MapMan bin assignment (PLAZA 5.0)

Vesicle trafficking > post-Golgi trafficking > target membrane fusion > regulation > regulatory protein (VPS45) (2):
Duzib041G0052, Duzib093G0819

Vesicle trafficking > post-Golgi trafficking > target membrane fusion > regulation > tethering factor (TNO1) (2):
- Duzib251G0656
- Duzib268G0312

Vesicle trafficking > post-Golgi trafficking > target membrane fusion > regulation > regulatory protein (TMS) (4):
- Duzib106G0141
- Duzib147G0106
- Duzib093G0392
- Duzib128G1282

Vesicle trafficking > post-Golgi trafficking > target membrane fusion > regulation > regulatory ATPase (NSF/SEC18) (2):
Duzib192G0701 Duzib160G0569

Vesicle trafficking > post-Golgi trafficking > target membrane fusion > regulation > regulatory protein (alpha-SNAP/SEC17) (3):
- Duzib147G1573
- Duzib187G1222
- Duzib264G0333

Identifier: 22.3.5.2
Parent bin: Vesicle trafficking > post-Golgi trafficking > target membrane fusion
Child terms with annotated genes: Vesicle trafficking > post-Golgi trafficking > target membrane fusion > regulation > regulatory protein (VPS45) (2); Vesicle trafficking > post-Golgi trafficking > target membrane fusion > regulation > tethering factor (TNO1) (2); Vesicle trafficking > post-Golgi trafficking > target membrane fusion > regulation > regulatory protein (TMS) (4); Vesicle trafficking > post-Golgi trafficking > target membrane fusion > regulation > regulatory ATPase (NSF/SEC18) (2); Vesicle trafficking > post-Golgi trafficking > target membrane fusion > regulation > regulatory protein (alpha-SNAP/SEC17) (3)
